7-cyano-7-deazaguanine biosynthesis in Rufibacter immobilis

Class: Purine metabolism. Proteins placed by automatic annotation (unreviewed entries).

Member: 6-carboxytetrahydropterin synthase (EC 4.1.2.50). Genes: EFA69_07365 (A0A3M9MV24), EFA69_07830 (A0A3M9MZM0), EFA69_00640 (A0A3M9N582)
  7,8-dihydroneopterin 3'-triphosphate + H2O = 6-carboxy-5,6,7,8-tetrahydropterin + triphosphate + acetaldehyde + 2 H(+) [RHEA:27966]
Member: 7-carboxy-7-deazaguanine synthase (EC 4.3.99.3). Genes: queE (EFA69_17800, A0A3M9MQX5)
  6-carboxy-5,6,7,8-tetrahydropterin + H(+) = 7-carboxy-7-carbaguanine + NH4(+) [RHEA:27974]
